Organism: Paraperlucidibaca baekdonensis. Proteins placed by automatic annotation (unreviewed entries).

Sub-pathway: prephenate from chorismate
Step 1 of 1: chorismate mutase (EC 5.4.99.5); prephenate dehydratase (EC 4.2.1.51). Genes: DFR26_2010 (A0A3E0H1U5)
  chorismate = prephenate [RHEA:13897]
  prephenate + H(+) = 3-phenylpyruvate + CO2 + H2O [RHEA:21648]

Pathway: prephenate biosynthesis (metabolic intermediate biosynthesis) in Paraperlucidibaca baekdonensis.
